EMBL GEMs Tepidimonas fonticaldi PL17: Alanine and Aspartate Metabolism
Organism: Tepidimonas fonticaldi PL17
11 reactions and 11 genes.
The model file names no subsystems; reactions are grouped by the subsystem or pathway that their identifiers have in BiGG, VMH, KEGG or MetaCyc, so a group may be only a fragment of its pathway.

reaction | equation | compartment | EC | gene rule | PMID
ALAR: Alanine racemase | L-Alanine <-> D-Alanine | cytosol | 5.1.1.1 | WP_068607683.1 | -
DAAD: D-Amino acid dehydrogenase | D-Alanine + FAD + H2O -> FADH2 + Ammonium + Pyruvate | cytosol | 1.4.99.1 | WP_068607711.1 | -
ALATA_L: L-alanine transaminase | 2-Oxoglutarate + L-Alanine <-> L-Glutamate + Pyruvate | cytosol | 2.6.1.2 | WP_068606458.1 or WP_068609162.1 | -
ASPTA: Aspartate transaminase | 2-Oxoglutarate + L-Aspartate <-> L-Glutamate + Oxaloacetate | cytosol | 2.6.1.1 | WP_068606458.1 or WP_068607317.1 or WP_068609162.1 or WP_068609273.1 | -
ASPTA6: E L-alanine-alpha-keto acid aminotransferase | L-Alanine + Oxaloacetate <-> L-Aspartate + Pyruvate | cytosol | 2.6.1.12 | WP_068606266.1 | -
ASNS1: Asparagine synthase (glutamine-hydrolysing) | L-Aspartate + ATP + L-Glutamine + H2O -> AMP + L-Asparagine + L-Glutamate + H+ + Diphosphate | cytosol | 6.3.5.4 | WP_068606478.1 | -
ASNN: L-asparaginase | L-Asparagine + H2O -> L-Aspartate + Ammonium | cytosol | 3.5.1.38 | WP_068610635.1 | -
ASNS2: Asparagine synthetase | L-Aspartate + ATP + Ammonium -> AMP + L-Asparagine + H+ + Diphosphate | cytosol | 6.3.1.1 | WP_068610635.1 | -
ASPO1: L-aspartate oxidase | L-Aspartate + H2O + O2 -> Hydrogen peroxide + Ammonium + Oxaloacetate | cytosol | 1.4.3.2 | WP_068608635.1 | -
ASADi: Aspartate semialdehyde dehydrogenase  irreversible | 4-Phospho-L-aspartate + H+ + NADPH -> L-Aspartate 4-semialdehyde + NADP+ + Phosphate | cytosol | 1.2.1.11 | WP_068606626.1 | -
ASNNpp: L-asparaginase | L-Asparagine + H2O -> L-Aspartate + Ammonium | periplasm | 3.5.1.38 | WP_068610635.1 | -

Genes: WP_068607683.1, WP_068606458.1, WP_068609162.1, WP_068606626.1, WP_068610635.1, WP_068606478.1, WP_068608635.1, WP_068607317.1, WP_068609273.1, WP_068606266.1, WP_068607711.1